S-adenosyl-L-methionine biosynthesis in Paraburkholderia bannensis

Class: Amino-acid biosynthesis. Proteins placed by automatic annotation (unreviewed entries).

Sub-pathway: S-adenosyl-L-methionine from L-methionine
Step 1 of 1: methionine adenosyltransferase (EC 2.5.1.6). Genes: metK (F4827_000887, A0A7W9TUT7)
  L-methionine + ATP + H2O = S-adenosyl-L-methionine + phosphate + diphosphate [RHEA:21080]
